One subsystem of EMBL GEMs Caenibacillus caldisaponilyticus B157, a genome-scale metabolic model of Caenibacillus caldisaponilyticus B157: 7 reactions and 6 genes.
The model file names no subsystems; reactions are grouped by the subsystem or pathway that their identifiers have in BiGG, VMH, KEGG or MetaCyc, so a group may be only a fragment of its pathway.

1. O succinylhomoserine lyase  methanethiol, EC 4.2.99.9
   O-Succinyl-L-homoserine + Methanethiol => H+ + L-Methionine + Succinate  (cytosol)
   Genes: WP_077614248.1

2. L methionine S oxide reductase  H2O2
   Hydrogen peroxide + L-Methionine => H2O + L Methionine S oxide  (cytosol)
   Genes: WP_077614996.1

3. L methionine S oxide reductase  trdrd, EC 1.8.4.13, 1.8.4.14
   Reduced thioredoxin + L Methionine S oxide => H2O + L-Methionine + Oxidized thioredoxin  (cytosol)
   Genes: WP_077614996.1

4. Tryptophanase  L cysteine, EC 4.4.1.1, 4.4.1.28, 4.4.1.8
   L-Cysteine + H2O => H+ + Hydrogen sulfide + Ammonium + Pyruvate  (cytosol)
   Genes: WP_077614646.1

5. Ornithine carbamoyltransferase, EC 2.1.3.3
   Carbamoyl phosphate + L Ornithine <=> L-Citrulline + H+ + Phosphate  (cytosol)
   Genes: WP_077616070.1

6. Ornithine transaminase, EC 2.6.1.13
   2-Oxoglutarate + L Ornithine => L-Glutamate + L-Glutamate 5-semialdehyde  (cytosol)
   Genes: WP_077614827.1

7. Ornithine transacetylase, EC 2.3.1.35
   N2-Acetyl-L-ornithine + L-Glutamate <=> N-Acetyl-L-glutamate + L Ornithine  (cytosol)
   Genes: WP_077616078.1

Genes: WP_077614996.1, WP_077616070.1, WP_077614827.1, WP_077616078.1, WP_077614248.1, WP_077614646.1

Subsystem: Amino acids and related molecules